Ubiquinone and other terpenoid-quinone biosynthesis - Blochmannia endosymbiont of Colobopsis nipponica
KEGG pathway bec00130
Organism: Blochmannia endosymbiont of Colobopsis nipponica (Prokaryotes > Bacteria > Enterobacteria > Blochmanniella)
Derived from the reference map by orthology, which does not show that the pathway is active here.
Class: Metabolism > Metabolism of cofactors and vitamins

Ubiquinone (UQ), also called coenzyme Q, and plastoquinone (PQ) are electron carriers in oxidative phosphorylation and photosynthesis, respectively. The quinoid nucleus of ubiquinone is derived from the shikimate pathway; 4-hydroxybenzoate is directly formed from chorismate in bacteria, while it can be formed from either chorismate or tyrosine in yeast. The following biosynthesis of terpenoid moiety involves reactions of prenylation, decarboxylation, and three hydroxylations alternating with three methylations. The order of these reactions are somewhat different between bacteria and yeast. Phylloquinone (vitamin K1), menaquinone (vitamin K2), and tocopherol (vitamin E) are fat-soluble vitamins. Phylloquinone is a compound present in all photosynthetic plants serving as a cofactor for photosystem I-mediated electron transport. Menaquinone is an obligatory component of the electron-transfer pathway in bacteria.

Ubiquinone biosynthesis, prokaryotes, chorismate (+ polyprenyl-PP) => ubiquinol (module M00117, partly present)
1. Chorismate <=> 4-Hydroxybenzoate. Reaction R01302. No gene is listed for this step.
2. 4-Hydroxybenzoate + all-trans-Polyprenyl diphosphate => 4-Hydroxy-3-polyprenylbenzoate. all-trans-Polyprenyl diphosphate + 4-Hydroxybenzoate <=> 4-Hydroxy-3-polyprenylbenzoate + Diphosphate (R05000, EC 2.5.1.39). Catalysed by 4-hydroxybenzoate polyprenyltransferase: ubiA (GN160_02095).
3. 4-Hydroxy-3-polyprenylbenzoate => 2-Polyprenylphenol. 2-Polyprenylphenol + CO2 <=> 4-Hydroxy-3-polyprenylbenzoate (R04985, EC 4.1.1.98). Catalysed by 4-hydroxy-3-polyprenylbenzoate decarboxylase: ubiD (GN160_02280); flavin prenyltransferase: GN160_00365.
4. 2-Polyprenylphenol => 2-Polyprenyl-6-hydroxyphenol. 2-Polyprenylphenol + NADPH + H+ + Oxygen <=> 2-Polyprenyl-6-hydroxyphenol + NADP+ + H2O (R08768, EC 1.14.13.240). Catalysed by 2-polyprenylphenol 6-hydroxylase: GN160_00915.
5. 2-Polyprenyl-6-hydroxyphenol => 2-Polyprenyl-6-methoxyphenol. 2-Polyprenyl-6-hydroxyphenol + S-Adenosyl-L-methionine <=> 2-Polyprenyl-6-methoxyphenol + S-Adenosyl-L-homocysteine (R08769, EC 2.1.1.222). Catalysed by 2-polyprenyl-6-hydroxyphenyl methylase / 3-demethylubiquinone-9 3-methyltransferase: ubiG (GN160_03125).
6. 2-Polyprenyl-6-methoxyphenol => 2-Methoxy-6-all-trans-polyprenyl-1,4-benzoquinol. 2-Polyprenyl-6-methoxyphenol + Oxygen <=> 2-Methoxy-6-all-trans-polyprenyl-1,4-benzoquinol + H2O (R12658, EC 1.14.13.-). Catalysed by 2-octaprenyl-6-methoxyphenol hydroxylase: ubiH (GN160_00920).
7. 2-Methoxy-6-all-trans-polyprenyl-1,4-benzoquinol => 5-Methoxy-2-methyl-3-(all-trans-polyprenyl)benzene-1,4-diol. S-Adenosyl-L-methionine + 2-Methoxy-6-all-trans-polyprenyl-1,4-benzoquinol <=> S-Adenosyl-L-homocysteine + 5-Methoxy-2-methyl-3-(all-trans-polyprenyl)benzene-1,4-diol (R09737, EC 2.1.1.201). Catalysed by demethylmenaquinone methyltransferase / 2-methoxy-6-polyprenyl-1,4-benzoquinol methylase: GN160_02270.
8. 5-Methoxy-2-methyl-3-(all-trans-polyprenyl)benzene-1,4-diol => 3-Demethylubiquinol. 5-Methoxy-2-methyl-3-(all-trans-polyprenyl)benzene-1,4-diol + Reduced acceptor + Oxygen <=> 3-Demethylubiquinol + Acceptor + H2O (R12067, EC 1.14.99.60). Catalysed by 3-demethoxyubiquinol 3-hydroxylase: GN160_00640.
9. 3-Demethylubiquinol => Ubiquinol. S-Adenosyl-L-methionine + 3-Demethylubiquinol <=> S-Adenosyl-L-homocysteine + Ubiquinol (R12657, EC 2.1.1.64). Catalysed by 2-polyprenyl-6-hydroxyphenyl methylase / 3-demethylubiquinone-9 3-methyltransferase: ubiG.

Further reactions
- Demethylmenaquinol => Menaquinol. Demethylmenaquinol + S-Adenosyl-L-methionine <=> Menaquinol + S-Adenosyl-L-homocysteine (R09736, EC 2.1.1.163). Catalysed by demethylmenaquinone methyltransferase / 2-methoxy-6-polyprenyl-1,4-benzoquinol methylase: GN160_02270.
- Links 2-Polyprenyl-3-methyl-6-methoxy-1,4-benzoquinone and 2-Polyprenyl-3-methyl-5-hydroxy-6-methoxy-1,4-benzoquinone. 2-Polyprenyl-3-methyl-6-methoxy-1,4-benzoquinone + Reduced acceptor + Oxygen <=> 2-Polyprenyl-3-methyl-5-hydroxy-6-methoxy-1,4-benzoquinone + Acceptor + H2O (R08775, EC 1.14.13.-). Catalysed by 3-demethoxyubiquinol 3-hydroxylase: GN160_00640.
- 2-Polyprenyl-6-methoxyphenol + Oxygen <=> 2-Polyprenyl-6-methoxy-1,4-benzoquinone + H2O (R08773, EC 1.14.13.-). Catalysed by 2-octaprenyl-6-methoxyphenol hydroxylase: ubiH.
- 2-Polyprenyl-6-methoxy-1,4-benzoquinone + S-Adenosyl-L-methionine <=> 2-Polyprenyl-3-methyl-6-methoxy-1,4-benzoquinone + S-Adenosyl-L-homocysteine (R08774). Catalysed by demethylmenaquinone methyltransferase / 2-methoxy-6-polyprenyl-1,4-benzoquinol methylase: GN160_02270.
